Pathway: Aminobenzoate degradation - Rhodomicrobium lacus
KEGG pathway rlac00627
Organism: Rhodomicrobium lacus (Prokaryotes > Bacteria > Alphaproteobacteria > Rhodomicrobium)
The steps and any description are KEGG's general ones. This genome's genes are matched to them by orthology.
Only part of this genome's gene assignments is listed here.
Class: Metabolism > Xenobiotics biodegradation and metabolism

Reactions
* Benzoate => Benzoyl-CoA. ATP + Benzoate + CoA <=> AMP + Diphosphate + Benzoyl-CoA (R01422, EC 6.2.1.25). Catalysed by benzoate-CoA ligase: QMO75_01870.
* Phenol => 4-Hydroxybenzoate. 4-Hydroxybenzoate <=> Phenol + CO2 (R01238, EC 4.1.1.61). Catalysed by flavin prenyltransferase: QMO75_12650.
* Crotonoyl-CoA => (S)-3-Hydroxybutanoyl-CoA. (S)-3-Hydroxybutanoyl-CoA <=> Crotonoyl-CoA + H2O (R03026, EC 4.2.1.17). Catalysed by enoyl-CoA hydratase: QMO75_13770.
* Benzamide => Benzoate. Benzamide + H2O <=> Benzoate + Ammonia (R05590, EC 3.5.1.4). Catalysed by amidase: QMO75_04040, QMO75_10795.
* Gallate => 1,2,3-Trihydroxybenzene. Gallate <=> 1,2,3-Trihydroxybenzene + CO2 (R03247, EC 4.1.1.59). Catalysed by gallate decarboxylase subunit C: QMO75_12645.
